A KEGG organism pathway
Organism: Corticium candelabrum (Eukaryotes > Animals > other Metazoa > Poriferans)
Genes are placed on KEGG's reference pathway by orthology. The organism may not use every step.
Only part of this genome's gene assignments is listed here.

Reactions:
L-Cysteate => Taurine. L-Cysteate <=> Taurine + CO2 (R01682, EC 4.1.1.15). Catalysed by glutamate decarboxylase: 134195286.
Taurine => 5-L-Glutamyl-taurine. (5-L-Glutamyl)-peptide + Taurine <=> Peptide + 5-L-Glutamyl-taurine (R01687, EC 2.3.2.2). Catalysed by gamma-glutamyltranspeptidase / glutathione hydrolase: 134184215.
3-Sulfino-L-alanine => Hypotaurine. 3-Sulfino-L-alanine <=> Hypotaurine + CO2 (R02466, EC 4.1.1.15). Catalysed by glutamate decarboxylase: 134195286.
Hypotaurine => Taurine. Hypotaurine + NADPH + H+ + Oxygen <=> Taurine + NADP+ + H2O (R12959, EC 1.8.1.-). Catalysed by dimethylaniline monooxygenase (N-oxide forming) / hypotaurine monooxygenase: 134192199.

Name of this pathway: Taurine and hypotaurine metabolism - Corticium candelabrum
KEGG pathway cclm00430
Class: Metabolism > Metabolism of other amino acids
